Butanoate metabolism in Peptococcus niger

Class: Lipid metabolism. Proteins placed by automatic annotation (unreviewed entries).

Member. Genes: SAMN04489866_102230 (A0A1G6TSW8), SAMN04489866_10429 (A0A1G6VG74), SAMN04489866_10872 (A0A1G6Y3U6)
  butanoate + acetyl-CoA = butanoyl-CoA + acetate [RHEA:30071]
Other members. Genes: SAMN04489866_11519 (A0A1G6ZT33)
